FMN biosynthesis in Amazona aestiva

Class: Cofactor biosynthesis. Proteins placed by automatic annotation (unreviewed entries).

Sub-pathway: FMN from riboflavin (ATP route)
Step 1 of 1: riboflavin kinase (EC 2.7.1.26). Genes: AAES_121271 (A0A0Q3PAD3), AAES_258959 (A0A0Q3QJH6), AAES_05810 (A0A0Q3X1N3)
  riboflavin + ATP = FMN + ADP + H(+) [RHEA:14357]
